# Crossiella sp. CA-258035

Carbohydrate-active enzymes of this genome, by CAZy family (locus or protein name [GenBank protein]).
Taxonomy ID: 2981138
Lineage: cellular organisms; Bacteria; Bacillati; Actinomycetota; Actinomycetes; Pseudonocardiales; Pseudonocardiaceae; Crossiella; unclassified Crossiella
Glycoside Hydrolases (GH) in 194 proteins; GlycosylTransferases (GT) in 105 proteins; Polysaccharide Lyases (PL) in 13 proteins; Carbohydrate Esterases (CE) in 18 proteins; Auxiliary Activitys (AA) in 7 proteins; Carbohydrate-Binding Modules (CBM) in 79 proteins

GH1 (4): N8J89_17010 [WHT22697.1]; N8J89_23160 [WHT23614.1]; N8J89_28160 [WHT23648.1]; N8J89_00175 [WHT19552.1]
GH2 (8): N8J89_17135 [WHT22720.1]; N8J89_17900 [WHT22866.1]; N8J89_23280 [WHT16054.1]; N8J89_40265 [WHT19254.1]; N8J89_29630 (fragment) [WHT17266.1]; N8J89_25205 [WHT16426.1]; N8J89_40270 [WHT19255.1]; N8J89_27055 [WHT16780.1]
GH2+CBM42 (1): N8J89_03430 [WHT20136.1]
GH3 (7): N8J89_01475 [WHT23431.1]; N8J89_17075 [WHT22708.1]; N8J89_35530 [WHT18370.1]; N8J89_12990 [WHT21936.1]; N8J89_11385 [WHT21634.1]; N8J89_07275 [WHT20857.1]; N8J89_02300 [WHT19931.1]
GH3+CBM6 (2): N8J89_17230 [WHT22738.1]; N8J89_17440 [WHT22777.1]
GH4 (2): N8J89_02175 [WHT19908.1]; N8J89_28230 [WHT17003.1]
GH5 (7): N8J89_16995 [WHT22694.1]; N8J89_36015 [WHT18461.1]; N8J89_09470 [WHT21263.1]; N8J89_11415 [WHT21640.1]; N8J89_05850 [WHT20591.1]; N8J89_28190 [WHT16995.1]; N8J89_37760 [WHT18792.1]
GH5+CBM46 (1): N8J89_17480 [WHT22785.1]
GH6 (4): N8J89_15380 [WHT22392.1]; N8J89_16990 [WHT22693.1]; N8J89_08555 [WHT21101.1]; N8J89_08040 [WHT21005.1]
GH8 (1): N8J89_25595 [WHT16501.1]
GH9 (1): N8J89_34530 [WHT18178.1]
GH9+CBM3 (1): N8J89_19610 [WHT23196.1]
GH10 (1): N8J89_17055 [WHT22704.1]
GH12 (1): N8J89_25270 [WHT16439.1]
GH13 (8): N8J89_12260 (fragment) [WHT23527.1]; N8J89_06730 [WHT23487.1]; N8J89_12290 (TreY) [WHT21801.1]; N8J89_34755 [WHT18222.1]; N8J89_00350 [WHT19586.1]; N8J89_29780 [WHT17296.1]; N8J89_34760 (TreS) [WHT18223.1]; N8J89_12255 [WHT21796.1]
GH13+CBM41+CBM41+CBM48+GH13 (1): N8J89_07085 (PulA) [WHT20820.1]
GH15 (4): N8J89_24995 (OtsB) [WHT23624.1]; N8J89_02110 (OtsB) [WHT19896.1]; N8J89_26070 [WHT16593.1]; N8J89_40275 [WHT19256.1]
GH16 (4): N8J89_17260 [WHT22744.1]; N8J89_14500 [WHT22227.1]; N8J89_26495 [WHT16675.1]; N8J89_02020 [WHT19879.1]
GH16+CBM6 (1): N8J89_31665 [WHT17651.1]
GH18 (8): N8J89_19185 [WHT23115.1]; N8J89_19190 [WHT23116.1]; N8J89_04240 [WHT20289.1]; N8J89_13330 [WHT22000.1]; N8J89_35760 [WHT18415.1]; N8J89_37770 [WHT18794.1]; N8J89_06095 [WHT20639.1]; N8J89_03615 [WHT20172.1]
GH18+CBM5 (1): N8J89_32230 [WHT23682.1]
GH19 (1): N8J89_13965 [WHT22123.1]
GH20 (3): N8J89_02475 [WHT19963.1]; N8J89_05760 [WHT20573.1]; N8J89_11175 [WHT21592.1]
GH20+CBM5 (1): N8J89_31695 [WHT17657.1]
GH25 (2): N8J89_15740 [WHT22458.1]; N8J89_12470 [WHT21835.1]
GH27+CBM35 (1): N8J89_04430 [WHT20324.1]
GH27+CBM51 (3): N8J89_09875 [WHT23513.1]; N8J89_05855 [WHT20592.1]; N8J89_12355 [WHT21813.1]
GH28 (3): N8J89_29480 [WHT17237.1]; N8J89_05480 [WHT20522.1]; N8J89_35030 [WHT18272.1]
GH29 (1): N8J89_19525 [WHT23179.1]
GH30 (1): N8J89_17375 [WHT22766.1]
GH30+CBM13 (3): N8J89_17255 [WHT22743.1]; N8J89_17270 [WHT22746.1]; N8J89_11595 (fragment) [WHT21675.1]
GH31 (3): N8J89_17220 (YicI) [WHT22736.1]; N8J89_17465 [WHT22782.1]; N8J89_28265 [WHT17010.1]
GH31+CBM32 (1): N8J89_25525 [WHT16488.1]
GH35 (2): N8J89_25275 [WHT16440.1]; N8J89_24940 [WHT16377.1]
GH36 (1): N8J89_15070 [WHT22333.1]
GH38 (2): N8J89_10100 [WHT21382.1]; N8J89_37765 [WHT18793.1]
GH42 (3): N8J89_17470 [WHT22783.1]; N8J89_17430 [WHT22775.1]; N8J89_26485 [WHT16673.1]
GH43 (4): N8J89_16045 [WHT22512.1]; N8J89_16035 [WHT22510.1]; N8J89_17285 [WHT22749.1]; N8J89_24485 [WHT16287.1]
GH43+CBM6 (1): N8J89_17405 [WHT22772.1]
GH43+CBM91 (2): N8J89_17400 [WHT22771.1]; N8J89_17475 [WHT22784.1]
GH44+CBM2 (1): N8J89_19605 [WHT23195.1]
GH46 (1): N8J89_12605 [WHT21861.1]
GH51 (1): N8J89_16040 [WHT22511.1]
GH57 (1): N8J89_34655 [WHT18203.1]
GH62 (2): N8J89_17415 [WHT22773.1]; N8J89_17370 [WHT22765.1]
GH63 (1): N8J89_19255 [WHT23129.1]
GH64 (1): N8J89_29760 [WHT17292.1]
GH75 (1): N8J89_02510 [WHT19970.1]
GH76 (1): N8J89_40470 [WHT19294.1]
GH77 (1): N8J89_12400 (MalQ) [WHT21822.1]
GH81 (1): N8J89_22855 [WHT15974.1]
GH84+CBM47 (1): N8J89_17140 [WHT22721.1]
GH87+CBM32 (1): N8J89_29770 [WHT17294.1]
GH88 (1): N8J89_01600 [WHT19802.1]
GH92 (5): N8J89_31380 [WHT23676.1]; N8J89_31530 [WHT23677.1]; N8J89_21660 [WHT15747.1]; N8J89_05915 [WHT20604.1]; N8J89_34880 [WHT18245.1]
GH95 (8): N8J89_17420 [WHT22774.1]; N8J89_19620 [WHT23198.1]; N8J89_17380 [WHT22767.1]; N8J89_12340 [WHT21810.1]; N8J89_09880 [WHT21341.1]; N8J89_05255 [WHT20477.1]; N8J89_11035 [WHT21564.1]; N8J89_31470 [WHT17614.1]
GH97 (2): N8J89_10115 (fragment) [WHT21385.1]; N8J89_03085 [WHT20072.1]
GH101 (1): N8J89_23455 [WHT16088.1]
GH105 (2): N8J89_12335 [WHT23529.1]; N8J89_28270 [WHT17011.1]
GH109 (1): N8J89_14600 [WHT22246.1]
GH114 (1): N8J89_11190 [WHT21595.1]
GH115 (2): N8J89_17345 [WHT22760.1]; N8J89_24550 [WHT16299.1]
GH121 (1): N8J89_24480 [WHT16286.1]
GH127 (1): N8J89_24515 [WHT16292.1]
GH129 (1): N8J89_25960 [WHT16572.1]
GH135 (1): N8J89_11195 [WHT21596.1]
GH136 (2): N8J89_10605 [WHT21479.1]; N8J89_00375 [WHT19591.1]
GH141 (1): N8J89_16685 [WHT22635.1]
GH142 (1): N8J89_13100 [WHT21958.1]
GH146 (2): N8J89_16985 (fragment) [WHT22692.1]; N8J89_24490 [WHT16288.1]
GH154 (1): N8J89_15805 [WHT22470.1]
GH159 (1): N8J89_17155 [WHT22724.1]
GH168 (1): N8J89_19505 [WHT23175.1]
GH171 (1): N8J89_01470 [WHT23430.1]
GH178 (1): N8J89_39850 [WHT19179.1]
GHnc (8): N8J89_40455 [WHT19291.1]; N8J89_37495 [WHT18741.1]; N8J89_03745 [WHT20197.1]; N8J89_23620 [WHT16121.1]; N8J89_37650 [WHT18770.1]; N8J89_37490 [WHT18740.1]; N8J89_37455 [WHT18734.1]; N8J89_29750 [WHT17290.1]
GHnc+CBM50 (2): N8J89_18630 [WHT23008.1]; N8J89_02600 [WHT19987.1]
GT1 (34): N8J89_20445 [WHT23355.1]; N8J89_16365 [WHT22573.1]; N8J89_20305 [WHT23327.1]; N8J89_19165 [WHT23111.1]; N8J89_20315 [WHT23329.1]; N8J89_11590 [WHT23521.1]; N8J89_20310 [WHT23328.1]; N8J89_20425 [WHT23351.1]; N8J89_16375 [WHT22575.1]; N8J89_20500 [WHT23365.1]; N8J89_18685 (fragment) [WHT23019.1]; N8J89_18615 [WHT23005.1]; N8J89_18665 [WHT23015.1]; N8J89_20320 [WHT23330.1]; N8J89_26350 [WHT16647.1]; N8J89_22300 (fragment) [WHT15864.1]; N8J89_21060 [WHT15637.1]; N8J89_05235 [WHT20473.1]; N8J89_11375 [WHT21632.1]; N8J89_22295 (fragment) [WHT15863.1]; N8J89_05230 [WHT20472.1]; N8J89_28330 [WHT17021.1]; N8J89_26385 [WHT16654.1]; N8J89_10195 [WHT21401.1]; N8J89_04005 [WHT20246.1]; N8J89_21510 [WHT15720.1]; N8J89_02950 [WHT20048.1]; N8J89_05225 [WHT20471.1]; N8J89_26395 [WHT16656.1]; N8J89_25045 [WHT16396.1]; N8J89_12585 [WHT21857.1]; N8J89_03995 [WHT20244.1]; N8J89_30870 [WHT17504.1]; N8J89_11445 [WHT21646.1]
GT2 (25): N8J89_18845 [WHT23048.1]; N8J89_00745 [WHT19656.1]; N8J89_08545 [WHT21099.1]; N8J89_23640 [WHT16125.1]; N8J89_24135 [WHT16220.1]; N8J89_00770 [WHT19661.1]; N8J89_08525 [WHT21096.1]; N8J89_22680 [WHT15939.1]; N8J89_35825 [WHT18427.1]; N8J89_04740 [WHT20382.1]; N8J89_00700 [WHT19647.1]; N8J89_31880 [WHT17688.1]; N8J89_04710 [WHT20376.1]; N8J89_08540 [WHT21098.1]; N8J89_22695 [WHT15942.1]; N8J89_04785 [WHT20389.1]; N8J89_00395 [WHT19595.1]; N8J89_00820 [WHT19671.1]; N8J89_02015 [WHT19878.1]; N8J89_00765 [WHT19660.1]; N8J89_00715 [WHT19650.1]; N8J89_04725 [WHT20379.1]; N8J89_27920 [WHT16944.1]; N8J89_08290 (fragment) [WHT21051.1]; N8J89_21890 [WHT15788.1]
GT2+GTnc (1): N8J89_00385 [WHT19593.1]
GT4 (19): N8J89_36695 (GlgA) [WHT23730.1]; N8J89_15640 [WHT22439.1]; N8J89_11220 (PelF) [WHT21601.1]; N8J89_39360 (MshA) [WHT19085.1]; N8J89_04705 [WHT20375.1]; N8J89_29120 [WHT17169.1]; N8J89_32205 [WHT17750.1]; N8J89_04730 [WHT20380.1]; N8J89_39840 [WHT19177.1]; N8J89_38895 [WHT19000.1]; N8J89_25690 [WHT16520.1]; N8J89_35720 [WHT18407.1]; N8J89_22650 [WHT15933.1]; N8J89_08295 [WHT21052.1]; N8J89_38900 (fragment) [WHT19001.1]; N8J89_24155 [WHT16224.1]; N8J89_04735 [WHT20381.1]; N8J89_09380 [WHT21246.1]; N8J89_34660 [WHT18204.1]
GT9 (2): N8J89_22660 [WHT15935.1]; N8J89_22700 [WHT15943.1]
GT20 (2): N8J89_05660 [WHT20555.1]; N8J89_02115 [WHT19897.1]
GT26 (1): N8J89_08575 [WHT21105.1]
GT28 (1): N8J89_09960 (MurG) [WHT21355.1]
GT35 (1): N8J89_34750 (GlgP) [WHT18221.1]
GT39 (2): N8J89_21295 [WHT23597.1]; N8J89_03525 [WHT23461.1]
GT51 (4): N8J89_01315 [WHT19755.1]; N8J89_28260 [WHT17009.1]; N8J89_12950 [WHT21928.1]; N8J89_41290 [WHT19446.1]
GT53 (2): N8J89_00785 [WHT19664.1]; N8J89_00790 [WHT19665.1]
GT81 (1): N8J89_36760 [WHT18601.1]
GT87 (5): N8J89_30135 [WHT17364.1]; N8J89_22500 [WHT15903.1]; N8J89_06205 [WHT20661.1]; N8J89_30155 [WHT17368.1]; N8J89_28475 [WHT17048.1]
GTnc (2): N8J89_22655 [WHT15934.1]; N8J89_08570 [WHT21104.1]
GTnc+GT4 (1): N8J89_00410 [WHT19598.1]
PL1 (1): N8J89_17125 [WHT22718.1]
PL6 (1): N8J89_25995 [WHT16579.1]
PL8+CBM96 (1): N8J89_17545 [WHT22798.1]
PL10 (1): N8J89_17130 [WHT22719.1]
PL11 (3): N8J89_17275 [WHT22747.1]; N8J89_25280 (fragment) [WHT16441.1]; N8J89_25285 (fragment) [WHT16442.1]
PL31 (1): N8J89_25605 [WHT16503.1]
PL42 (1): N8J89_17265 (fragment) [WHT22745.1]
PLnc (1): N8J89_40260 [WHT19253.1]
CE1 (1): N8J89_26810 [WHT16734.1]
CE2 (1): N8J89_17485 [WHT22786.1]
CE3 (2): N8J89_17080 [WHT22709.1]; N8J89_31225 [WHT17568.1]
CE3+GH27+CBM13 (1): N8J89_17395 [WHT22770.1]
CE4 (1): N8J89_22090 [WHT15826.1]
CE7 (2): N8J89_17435 [WHT22776.1]; N8J89_13050 [WHT21948.1]
CE9 (2): N8J89_02275 (NagA) [WHT19926.1]; N8J89_40855 (NagA) [WHT19368.1]
CE12 (3): N8J89_20185 [WHT23304.1]; N8J89_17340 (fragment) [WHT22759.1]; N8J89_25210 [WHT16427.1]
CE14 (3): N8J89_13750 (fragment) [WHT22081.1]; N8J89_37215 (McA) [WHT18689.1]; N8J89_36855 (MshB) [WHT18619.1]
CEnc (2): N8J89_13055 (fragment) [WHT21949.1]; N8J89_25265 [WHT16438.1]
AA5+CBM13+CBM13 (1): N8J89_02735 [WHT20008.1]
AA10 (4): N8J89_17145 [WHT22722.1]; N8J89_28370 [WHT17029.1]; N8J89_27860 [WHT16932.1]; N8J89_31425 [WHT17605.1]
AA10+CBM12 (1): N8J89_17940 [WHT22874.1]
AA10+CBM2 (1): N8J89_17045 [WHT22702.1]
CBM2+GH18 (4): N8J89_03130 [WHT20080.1]; N8J89_30125 [WHT17362.1]; N8J89_04235 [WHT20288.1]; N8J89_00455 [WHT19604.1]
CBM2+GH48 (1): N8J89_17030 [WHT22699.1]
CBM2+GH6 (1): N8J89_17000 [WHT22695.1]
CBM4+GH9 (1): N8J89_15825 [WHT22474.1]
CBM5 (1): N8J89_14810 [WHT22284.1]
CBM5+CBM12+GH19 (1): N8J89_12515 [WHT21844.1]
CBM6 (1): N8J89_31995 [WHT23680.1]
CBM13 (5): N8J89_16425 [WHT22585.1]; N8J89_17725 [WHT22831.1]; N8J89_25790 [WHT16539.1]; N8J89_05910 [WHT20603.1]; N8J89_34700 [WHT18212.1]
CBM13+CBM13 (1): N8J89_16345 [WHT22569.1]
CBM13+CBM13+CBM13 (1): N8J89_23895 [WHT16173.1]
CBM13+CBM42 (1): N8J89_31485 [WHT17617.1]
CBM13+GH55 (1): N8J89_29920 [WHT23665.1]
CBM16+GH18 (1): N8J89_12505 [WHT21842.1]
CBM32 (3): N8J89_19860 [WHT23586.1]; N8J89_03230 [WHT20099.1]; N8J89_11510 [WHT21659.1]
CBM32+CBM13+GH29 (1): N8J89_19615 [WHT23197.1]
CBM32+CBM32+CBM32+GH87 (1): N8J89_33465 [WHT17984.1]
CBM32+CBM32+GH16 (1): N8J89_26105 [WHT16600.1]
CBM32+GH29 (1): N8J89_14670 [WHT22258.1]
CBM32+GH8 (1): N8J89_03055 [WHT20066.1]
CBM32+GH87 (1): N8J89_18915 [WHT23062.1]
CBM32+GH92+CBM32 (1): N8J89_13340 [WHT23536.1]
CBM32+PL7+GHnc (1): N8J89_19555 [WHT23185.1]
CBM32+PL7+PL6 (1): N8J89_20215 [WHT23310.1]
CBM35 (3): N8J89_17330 (fragment) [WHT22757.1]; N8J89_23155 [WHT16031.1]; N8J89_13710 [WHT22074.1]
CBM35+GH5 (1): N8J89_18500 [WHT22983.1]
CBM42+GH43 (1): N8J89_13385 [WHT22010.1]
CBM48+GH13 (4): N8J89_34770 (GlgB) [WHT18225.1]; N8J89_12295 (GlgX) [WHT21802.1]; N8J89_34725 (GlgX) [WHT18216.1]; N8J89_12285 (TreZ) [WHT21800.1]
CBM50+CBM50 (1): N8J89_03805 [WHT20209.1]
CBM51 (1): N8J89_10110 [WHT21384.1]
CBM67+CBMnc+GH78 (1): N8J89_31415 [WHT17603.1]